# Protein biosynthesis > organelle machinery > mitochondrial ribosome biogenesis > small ribosomal subunit proteome > component uS15m

Organism: Beta vulgaris subsp. vulgaris
Source: MapMan bin assignment (MapMan store resource 534)

Genes assigned to this bin (1):
- bv9_218860_xede

Identifier: 17.6.1.3.14
Parent bin: Protein biosynthesis > organelle machinery > mitochondrial ribosome biogenesis > small ribosomal subunit proteome
